Histidine metabolism in Bacillus ginsengihumi J57
Subsystem of EMBL GEMs Bacillus ginsengihumi J57, a genome-scale metabolic model of Bacillus ginsengihumi J57. It holds 10 reactions and 9 genes.
The model file names no subsystems; reactions are grouped by the subsystem or pathway that their identifiers have in BiGG, VMH, KEGG or MetaCyc, so a group may be only a fragment of its pathway.

reaction | equation | compartment | EC | gene rule | PMID
Allantoate amidinohydrolase  reversible | Allantoate + H2O <=> (-)-Ureidoglycolate + Urea | cytosol | 3.5.3.4 | WP_025729365.1 | -
Histidinol-phosphatase | H2O + L-Histidinol phosphate => L-Histidinol + Phosphate | cytosol | 3.1.3.15 | - | -
Histidinol dehydrogenase | H2O + L-Histidinol + 2 Nicotinamide adenine dinucleotide => 3 H+ + L-Histidine + 2 Nicotinamide adenine dinucleotide - reduced | cytosol | 1.1.1.23 | hisD [WP_025729389_1] or hisD [WP_025730044_1] | -
Phosphoribosylpyrophosphate synthetase | ATP + Alpha-D-Ribose 5-phosphate <=> AMP + H+ + 5-Phospho-alpha-D-ribose 1-diphosphate | cytosol | 2.7.6.1 | G4D61_RS14555 [WP_025730330_1] | -
ATP phosphoribosyltransferase | ATP + 5-Phospho-alpha-D-ribose 1-diphosphate => Diphosphate + 1-(5-Phosphoribosyl)-ATP | cytosol | 2.4.2.17 | hisG [WP_025729388_1] | -
Phosphoribosyl-ATP pyrophosphatase | H2O + 1-(5-Phosphoribosyl)-ATP => H+ + Diphosphate + 1-(5-Phosphoribosyl)-AMP | cytosol | 3.6.1.31 | hisIE [WP_025729400_1] | -
Phosphoribosyl-AMP cyclohydrolase | H2O + 1-(5-Phosphoribosyl)-AMP => 1-(5-Phosphoribosyl)-5-[(5-phosphoribosylamino)methylideneamino]imidazole-4-carboxamide | cytosol | 3.5.4.19 | hisIE [WP_025729400_1] | -
1-(5-phosphoribosyl)-5-[(5-phosphoribosylamino)methylideneamino)imidazole-4-carboxamide isomerase | 1-(5-Phosphoribosyl)-5-[(5-phosphoribosylamino)methylideneamino]imidazole-4-carboxamide <=> 5-[(5-phospho-1-deoxyribulos-1-ylamino)methylideneamino]-1-(5-phosphoribosyl)imidazole-4-carboxamide | cytosol | 5.3.1.16 | hisA [WP_025729395_1] | -
Imidazole-glycerol-3-phosphate synthase | L-Glutamine + 5-[(5-phospho-1-deoxyribulos-1-ylamino)methylideneamino]-1-(5-phosphoribosyl)imidazole-4-carboxamide => 5-Amino-1-(5-Phospho-D-ribosyl)imidazole-4-carboxamide + D-erythro-1-(Imidazol-4-yl)glycerol 3-phosphate + L-Glutamate + H+ | cytosol | 4.1.3.- | hisH [WP_025729393_1] or WP_025729398.1 or (hisH [WP_025729393_1] and WP_025729398.1) | -
Imidazoleglycerol-phosphate dehydratase | D-erythro-1-(Imidazol-4-yl)glycerol 3-phosphate => H2O + 3-(Imidazol-4-yl)-2-oxopropyl phosphate | cytosol | 4.2.1.19 | hisB [WP_025729391_1] | -